Pyridoxal 5'-phosphate salvage in Cordyceps fumosorosea ARSEF 2679

Class: Cofactor metabolism. Proteins placed by automatic annotation (unreviewed entries).

Other members. Genes: ISF_05425 (A0A167U8Z7)
